Pyruvate metabolism - Sphingomonas degradans CJ20
KEGG pathway sder00620
Organism: Sphingomonas degradans CJ20
The steps and any description are KEGG's general ones. This genome's genes are matched to them by orthology.
Only part of this genome's gene assignments is listed here.
Class: Metabolism > Carbohydrate metabolism

[Reactions]
- Enzyme N6-(dihydrolipoyl)lysine <=> Enzyme N6-(lipoyl)lysine. Enzyme N6-(dihydrolipoyl)lysine + NAD+ <=> Enzyme N6-(lipoyl)lysine + NADH + H+ (R07618, EC 1.8.1.4). Catalysed by dihydrolipoyl dehydrogenase: lpdA (ACG3SL_00635), lpdA (ACG3SL_14340).
- Phosphoenolpyruvate => Pyruvate. ATP + Pyruvate <=> ADP + Phosphoenolpyruvate (R00200, EC 2.7.1.40). Catalysed by pyruvate kinase: pyk (ACG3SL_16270).
- Acetate <=> Acetyl adenylate. ATP + Acetate <=> Diphosphate + Acetyl adenylate (R00316, EC 6.2.1.1). Catalysed by acetyl-CoA synthetase: acs (ACG3SL_00790).
- Acetyl adenylate <=> Acetyl-CoA. Acetyl adenylate + CoA <=> AMP + Acetyl-CoA (R00236, EC 6.2.1.1). Catalysed by acetyl-CoA synthetase: acs.
- Acetyl-CoA => Malonyl-CoA. ATP + Acetyl-CoA + HCO3- <=> ADP + Orthophosphate + Malonyl-CoA (R00742, EC 6.4.1.2). Catalysed by acetyl-CoA carboxylase, biotin carboxylase subunit: accC (ACG3SL_13835).
- Phosphoenolpyruvate => Pyruvate. Nucleoside triphosphate + Pyruvate <=> NDP + Phosphoenolpyruvate (R02320, EC 2.7.1.40). Catalysed by pyruvate kinase: pyk.
- (S)-Malate <=> Fumarate. (S)-Malate <=> Fumarate + H2O (R01082, EC 4.2.1.2). Catalysed by fumarate hydratase, class II: fumC (ACG3SL_14615).
